One subsystem of Mariniplasma_anaerobium (FreilichLab/Supplementary_methanogenesis), a genome-scale metabolic model of Mariniplasma anaerobium: 13 reactions and 8 genes.
The model file names no subsystems; reactions are grouped by the subsystem or pathway that their identifiers have in BiGG, VMH, KEGG or MetaCyc, so a group may be only a fragment of its pathway.

- L-Glutamate5-semialdehyde ⇌ H2O + 1-Pyrroline-5-carboxylate + H+ in the cytosol_0. L-glutamate 5-semialdehyde dehydratase (spontaneous), no gene assigned.
- 1-Pyrroline-5-carboxylate + NADH + H+ → L-Proline + NAD in the cytosol_0. L-Proline:NAD+ 5-oxidoreductase (EC 1.5.1.2), no gene assigned.
- H2O + NAD + 4-Aminobutanal ⇌ GABA + NADH + 2 H+ in the cytosol_0. 4-aminobutanal:NAD+ 1-oxidoreductase (EC 1.2.1.-, 1.2.1.19, 1.2.1.3), encoded by fig_6666666_941704_peg_1675.
- H2O + L-Arginine ⇌ Citrulline + NH3 in the cytosol_0. L-Arginine iminohydrolase (EC 3.5.3.6), encoded by fig_6666666_941704_peg_1370.
- N-Acetylornithine + Carbamoylphosphate → N-Acetyl-L-citrulline + Phosphate + 2 H+ in the cytosol_0. carbamoyl-phosphate:N2-acetyl-L-ornithine carbamoyltransferase (EC 2.1.3.9), encoded by fig_6666666_941704_peg_206.
- H2O + L-Glutamate5-semialdehyde + NAD → L-Glutamate + NADH + 2 H+ in the cytosol_0. L-Glutamate 5-semialdehyde:NAD+ oxidoreductase (EC 1.2.1.88, 1.5.1.12), encoded by fig_6666666_941704_peg_1162.
- L-Glutamate5-semialdehyde + L-Glutamate → Ornithine + 2-Oxoglutarate in the cytosol_0. L-Ornithine:2-oxo-acid aminotransferase (EC 2.6.1.13), no gene assigned.
- Ornithine + Carbamoylphosphate → Citrulline + Phosphate + 2 H+ in the cytosol_0. Carbamoyl-phosphate:L-ornithine carbamoyltransferase (EC 2.1.3.3), encoded by fig_6666666_941704_peg_861 or fig_6666666_941704_peg_1613.
- L-Glutamate + 4-Aminobutanal → Putrescine + 2-Oxoglutarate in the cytosol_0. putrescine:2-oxoglutarate aminotransferase (EC 2.6.1.29, 2.6.1.82), no gene assigned.
- 2 H2O + N2-Succinyl-L-arginine + 2 H+ → N2-Succinyl-L-ornithine + 2 NH3 + CO2 in the cytosol_0. N2-succinyl-L-arginine iminohydrolase (decarboxylating) (EC 2.6.1.69, 3.5.3.23), encoded by fig_6666666_941704_peg_1370.
- L-Arginine + H+ → Agmatine + CO2 in the cytosol_0. L arginine carboxy lyase agmatine forming (EC 4.1.1.19), encoded by fig_6666666_941704_peg_1649.
- H2O + Agmatine → Putrescine + Urea in the cytosol_0. Agmatine amidinohydrolase (EC 3.5.3.11), encoded by fig_6666666_941704_peg_1648.
- H2O + NADP + 4-Aminobutanal → GABA + 2 H+ + NADPH in the cytosol_0. 4-Aminobutyraldehyde:NAD+ oxidoreductase (EC 1.2.1.3), encoded by fig_6666666_941704_peg_1675.

Subsystem: Arginine and proline metabolism